One subsystem of EMBL GEMs Actinomycetospora chiangmaiensis DSM 45062, a genome-scale metabolic model of Actinomycetospora chiangmaiensis DSM 45062: 50 reactions and 28 genes.
The model file names no subsystems; reactions are grouped by the subsystem or pathway that their identifiers have in BiGG, VMH, KEGG or MetaCyc, so a group may be only a fragment of its pathway.

1. Acyl-CoA dehydrogenase (butanoyl-CoA), EC 1.3.99.3
   Butanoyl-CoA + FAD ⇌ Crotonoyl-CoA + FADH2  (cytosol)
   Genes: WP_018330410.1 or WP_018333928.1 or WP_018334118.1 or WP_018335214.1 or WP_026204347.1 or WP_026204487.1 or WP_026205010.1

2. 3-hydroxyacyl-CoA dehydratase (3-hydroxybutanoyl-CoA), EC 4.2.1.55
   (S)-3-Hydroxybutanoyl-CoA ⇌ Crotonoyl-CoA + H2O  (cytosol)
   Genes: WP_018331218.1 or WP_018331554.1 or WP_018332085.1 or WP_018333170.1 or WP_018334321.1 or WP_018334985.1

3. Acyl-CoA dehydrogenase (hexanoyl-CoA), EC 1.3.99.3
   FAD + Hexanoyl-CoA (n-C6:0CoA) ⇌ FADH2 + Trans-Hex-2-enoyl-CoA  (cytosol)
   Genes: WP_018330410.1 or WP_018333928.1 or WP_018334118.1 or WP_018335214.1 or WP_026204347.1 or WP_026204487.1 or WP_026205010.1

4. 3-hydroxyacyl-CoA dehydratase (3-hydroxyhexanoyl-CoA), EC 4.2.1.74
   (S)-3-Hydroxyhexanoyl-CoA ⇌ H2O + Trans-Hex-2-enoyl-CoA  (cytosol)
   Genes: WP_018331218.1 or WP_018331471.1 or WP_018331554.1 or WP_018332085.1 or WP_018333170.1 or WP_018334321.1 or WP_018334985.1

5. Acyl-CoA dehydrogenase (octanoyl-CoA), EC 1.3.99.3
   FAD + Octanoyl-CoA (n-C8:0CoA) ⇌ FADH2 + Trans-Oct-2-enoyl-CoA  (cytosol)
   Genes: WP_018330410.1 or WP_018333928.1 or WP_018334118.1 or WP_018335214.1 or WP_026204347.1 or WP_026204487.1 or WP_026205010.1

6. 3-hydroxyacyl-CoA dehydratase (3-hydroxyoctanoyl-CoA), EC 4.2.1.74
   (S)-3-Hydroxyoctanoyl-CoA ⇌ H2O + Trans-Oct-2-enoyl-CoA  (cytosol)
   Genes: WP_018331218.1 or WP_018331471.1 or WP_018331554.1 or WP_018332085.1 or WP_018333170.1 or WP_018334321.1 or WP_018334985.1

7. Acyl-CoA dehydrogenase (dodecanoyl-CoA), EC 1.3.99.3
   Dodecanoyl-CoA (n-C12:0CoA) + FAD → Trans-Dodec-2-enoyl-CoA + FADH2  (cytosol)
   Genes: WP_018330410.1 or WP_018333928.1 or WP_018334118.1 or WP_018335214.1 or WP_026204347.1 or WP_026204487.1 or WP_026205010.1

8. 3-hydroxyacyl-CoA dehydratase (3-hydroxydodecanoyl-CoA), EC 4.2.1.74
   (S)-3-Hydroxydodecanoyl-CoA ⇌ Trans-Dodec-2-enoyl-CoA + H2O  (cytosol)
   Genes: WP_018331218.1 or WP_018331554.1 or WP_018332085.1 or WP_018333170.1 or WP_018334321.1 or WP_018334985.1

9. Acyl-CoA dehydrogenase (tetradecanoyl-CoA), EC 1.3.99.3
   FAD + Tetradecanoyl-CoA (n-C14:0CoA) ⇌ FADH2 + Trans-Tetradec-2-enoyl-CoA  (cytosol)
   Genes: WP_018330410.1 or WP_018333928.1 or WP_018334118.1 or WP_018335214.1 or WP_026204347.1 or WP_026204487.1 or WP_026205010.1

10. 3-cis-2-trans-enoyl-CoA isomerase, EC 5.3.3.8
   Tetradecenoyl-CoA (n-C14:1CoA) ⇌ Trans-Tetradec-2-enoyl-CoA  (cytosol)
   Genes: WP_018331554.1 or WP_018332085.1 or WP_018333170.1 or WP_018334321.1 or WP_018334985.1

11. 3-hydroxyacyl-CoA dehydratase (3-hydroxytetradecanoyl-CoA), EC 4.2.1.74
   (S)-3-Hydroxytetradecanoyl-CoA ⇌ H2O + Trans-Tetradec-2-enoyl-CoA  (cytosol)
   Genes: WP_018331218.1 or WP_018331471.1 or WP_018331554.1 or WP_018332085.1 or WP_018333170.1 or WP_018334321.1 or WP_018334985.1

12. Acyl-CoA dehydrogenase (octadecanoyl-CoA)
   FAD + Stearoyl-CoA (n-C18:0CoA) ⇌ FADH2 + Trans-Octadec-2-enoyl-CoA  (cytosol)
   Genes: WP_018330410.1 or WP_018333928.1 or WP_018334118.1 or WP_018335214.1 or WP_026204347.1 or WP_026204487.1 or WP_026205010.1

13. 3-cis-2-trans-enoyl-CoA isomerase, EC 5.3.3.8
   Octadecenoyl-CoA (n-C18:1CoA) ⇌ Trans-Octadec-2-enoyl-CoA  (cytosol)
   Genes: WP_018331554.1 or WP_018332085.1 or WP_018333170.1 or WP_018334321.1 or WP_018334985.1

14. 3-hydroxyacyl-CoA dehydratase (3-hydroxyoctadecanoyl-CoA), EC 4.2.1.134
   (S)-3-Hydroxyoctadecanoyl-CoA ⇌ H2O + Trans-Octadec-2-enoyl-CoA  (cytosol)
   Genes: WP_018331218.1 or WP_018331554.1 or WP_018332085.1 or WP_018333170.1 or WP_018334321.1 or WP_018334985.1

15. 3-cis-2-trans-enoyl-CoA isomerase, EC 5.3.3.8
   Hexadecenoyl-CoA (n-C16:1CoA) ⇌ Trans-Hexadec-2-enoyl-CoA  (cytosol)
   Genes: WP_018331554.1 or WP_018332085.1 or WP_018333170.1 or WP_018334321.1 or WP_018334985.1

16. Acyl-CoA dehydrogenase (hexadecanoyl-CoA), EC 1.3.99.3
   FAD + Palmitoyl-CoA (n-C16:0CoA) ⇌ FADH2 + Trans-Hexadec-2-enoyl-CoA  (cytosol)
   Genes: WP_018330410.1 or WP_018333928.1 or WP_018334118.1 or WP_018335214.1 or WP_026204347.1 or WP_026204487.1 or WP_026205010.1

17. 3-hydroxyacyl-CoA dehydratase (3-hydroxyhexadecanoyl-CoA), EC 4.2.1.74
   (S)-3-Hydroxyhexadecanoyl-CoA ⇌ H2O + Trans-Hexadec-2-enoyl-CoA  (cytosol)
   Genes: WP_018331218.1 or WP_018331471.1 or WP_018331554.1 or WP_018332085.1 or WP_018333170.1 or WP_018334321.1 or WP_018334985.1

18. Acetyl-CoA C-acetyltransferase, EC 2.3.1.9
   2 Acetyl-CoA ⇌ Acetoacetyl-CoA + CoA  (cytosol)
   Genes: WP_018333140.1 or WP_018333169.1 or WP_018334154.1 or WP_018334378.1 or WP_018335312.1 or WP_026204936.1

19. 3-hydroxyacyl-CoA dehydrogenase (acetoacetyl-CoA), EC 1.1.1.35
   Acetoacetyl-CoA + H+ + NADH ⇌ (S)-3-Hydroxybutanoyl-CoA + NAD+  (cytosol)
   Genes: WP_018331218.1 or WP_018331445.1 or WP_018335017.1

20. 3-hydroxyacyl-CoA dehydrogenase (acetoacetyl-CoA), EC 1.1.1.35
   (S)-3-Hydroxybutanoyl-CoA + NAD+ → Acetoacetyl-CoA + H+ + NADH  (cytosol)
   Genes: WP_018330931.1 or WP_018331218.1

21. 3-ketoacyl-CoA thiolase, EC 2.3.1.9
   Acetoacetyl-CoA + CoA → 2 Acetyl-CoA  (cytosol)
   Genes: WP_018333140.1 or WP_018335312.1

22. Acetyl-CoA C-acyltransferase (butanoyl-CoA) (r), EC 2.3.1.9
   Acetyl-CoA + Butanoyl-CoA ⇌ 3-Oxohexanoyl-CoA + CoA  (cytosol)
   Genes: WP_018333140.1 or WP_018333169.1 or WP_018335312.1 or WP_026204936.1

23. 3-hydroxyacyl-CoA dehydrogenase (3-oxohexanoyl-CoA), EC 1.1.1.35
   3-Oxohexanoyl-CoA + H+ + NADH ⇌ (S)-3-Hydroxyhexanoyl-CoA + NAD+  (cytosol)
   Genes: WP_018331218.1 or WP_018331445.1 or WP_018335017.1

24. 3-hydroxyacyl-CoA dehydrogenase (3-oxohexanoyl-CoA), EC 1.1.1.35
   (S)-3-Hydroxyhexanoyl-CoA + NAD+ → 3-Oxohexanoyl-CoA + H+ + NADH  (cytosol)
   Genes: WP_018330931.1 or WP_018331218.1

25. Acetyl-CoA C-acyltransferase (hexanoyl-CoA) (r), EC 2.3.1.9
   Acetyl-CoA + Hexanoyl-CoA (n-C6:0CoA) ⇌ 3-Oxooctanoyl-CoA + CoA  (cytosol)
   Genes: WP_018333140.1 or WP_018333169.1 or WP_018335312.1 or WP_026204936.1

26. 3-hydroxyacyl-CoA dehydrogenase (3-oxooctanoyl-CoA), EC 1.1.1.35
   3-Oxooctanoyl-CoA + H+ + NADH ⇌ (S)-3-Hydroxyoctanoyl-CoA + NAD+  (cytosol)
   Genes: WP_018331218.1 or WP_018331445.1 or WP_018335017.1

27. 3-hydroxyacyl-CoA dehydrogenase (3-oxooctanoyl-CoA), EC 1.1.1.35
   (S)-3-Hydroxyoctanoyl-CoA + NAD+ → 3-Oxooctanoyl-CoA + H+ + NADH  (cytosol)
   Genes: WP_018330931.1 or WP_018331218.1

28. Acetyl-CoA C-acyltransferase (octanoyl-CoA) (r), EC 2.3.1.9
   Acetyl-CoA + Octanoyl-CoA (n-C8:0CoA) ⇌ 3-Oxodecanoyl-CoA + CoA  (cytosol)
   Genes: WP_018333140.1 or WP_018333169.1 or WP_018335312.1 or WP_026204936.1

29. 3-hydroxyacyl-CoA dehydrogenase (3-oxodecanoyl-CoA), EC 1.1.1.35
   3-Oxodecanoyl-CoA + H+ + NADH ⇌ (S)-3-Hydroxydecanoyl-CoA + NAD+  (cytosol)
   Genes: WP_018331218.1 or WP_018331445.1 or WP_018335017.1

30. 3-hydroxyacyl-CoA dehydratase (3-hydroxydecanoyl-CoA), EC 4.2.1.74
   (S)-3-Hydroxydecanoyl-CoA ⇌ Trans-Dec-2-enoyl-CoA + H2O  (cytosol)
   Genes: WP_018331218.1 or WP_018331471.1 or WP_018331554.1 or WP_018332085.1 or WP_018333170.1 or WP_018334321.1 or WP_018334985.1

31. Acyl-CoA dehydrogenase (decanoyl-CoA), EC 1.3.99.3
   Decanoyl-CoA (n-C10:0CoA) + FAD ⇌ Trans-Dec-2-enoyl-CoA + FADH2  (cytosol)
   Genes: WP_018330410.1 or WP_018333928.1 or WP_018334118.1 or WP_018335214.1 or WP_026204347.1 or WP_026204487.1 or WP_026205010.1

32. 3-hydroxyacyl-CoA dehydrogenase (3-oxodecanoyl-CoA), EC 1.1.1.35
   (S)-3-Hydroxydecanoyl-CoA + NAD+ → 3-Oxodecanoyl-CoA + H+ + NADH  (cytosol)
   Genes: WP_018330931.1 or WP_018331218.1

33. Acetyl-CoA C-acyltransferase (dodecanoyl-CoA) (r), EC 2.3.1.9
   Acetyl-CoA + Dodecanoyl-CoA (n-C12:0CoA) ⇌ 3-Oxotetradecanoyl-CoA + CoA  (cytosol)
   Genes: WP_018333140.1 or WP_018333169.1 or WP_018335312.1 or WP_026204936.1

34. 3-hydroxyacyl-CoA dehydrogenase (3-oxotetradecanoyl-CoA), EC 1.1.1.35
   3-Oxotetradecanoyl-CoA + H+ + NADH ⇌ (S)-3-Hydroxytetradecanoyl-CoA + NAD+  (cytosol)
   Genes: WP_018331218.1 or WP_018331445.1 or WP_018335017.1

35. 3-hydroxyacyl-CoA dehydrogenase (3-oxotetradecanoyl-CoA), EC 1.1.1.35
   (S)-3-Hydroxytetradecanoyl-CoA + NAD+ → 3-Oxotetradecanoyl-CoA + H+ + NADH  (cytosol)
   Genes: WP_018330931.1 or WP_018331218.1

36. Acetyl-CoA C-acyltransferase (tetradecanoyl-CoA) (r), EC 2.3.1.9
   Acetyl-CoA + Tetradecanoyl-CoA (n-C14:0CoA) ⇌ 3-Oxohexadecanoyl-CoA + CoA  (cytosol)
   Genes: WP_018333140.1 or WP_018333169.1 or WP_018335312.1 or WP_026204936.1

37. 3-hydroxyacyl-CoA dehydrogenase (3-oxohexadecanoyl-CoA), EC 1.1.1.35
   3-Oxohexadecanoyl-CoA + H+ + NADH ⇌ (S)-3-Hydroxyhexadecanoyl-CoA + NAD+  (cytosol)
   Genes: WP_018331218.1 or WP_018331445.1 or WP_018335017.1

38. 3-hydroxyacyl-CoA dehydrogenase (3-oxohexadecanoyl-CoA), EC 1.1.1.35
   (S)-3-Hydroxyhexadecanoyl-CoA + NAD+ → 3-Oxohexadecanoyl-CoA + H+ + NADH  (cytosol)
   Genes: WP_018330931.1 or WP_018331218.1

39. Acetyl-CoA acyltransferase (hexadecanoyl-CoA), (r)
   3-Oxooctadecanoyl-CoA + CoA ⇌ Acetyl-CoA + Palmitoyl-CoA (n-C16:0CoA)  (cytosol)
   Genes: WP_018333140.1 or WP_018333169.1 or WP_018335312.1 or WP_026204936.1

40. Acetyl-CoA carboxylase, EC 6.4.1.2
   Acetyl-CoA + ATP + Bicarbonate → ADP + H+ + Malonyl-CoA + Phosphate  (cytosol)
   Genes: WP_018331315.1 and WP_018333943.1

41. Malonyl-CoA-ACP transacylase, EC 2.3.1.86
   Acyl carrier protein + Malonyl-CoA ⇌ CoA + Malonyl-[acyl-carrier protein]  (cytosol)
   Genes: WP_018331416.1

42. Beta-ketoacyl-ACP synthase, EC 2.3.1.86
   Acetyl-ACP + H+ + Malonyl-[acyl-carrier protein] → Acyl carrier protein + Acetoacetyl-ACP + CO2  (cytosol)
   Genes: WP_026204600.1

43. Acetyl-CoA ACP transacylase, EC 2.3.1.86
   Acyl carrier protein + Acetyl-CoA ⇌ Acetyl-ACP + CoA  (cytosol)
   Genes: WP_026204600.1 or (WP_018331342.1 and WP_026204600.1)

44. Beta-ketoacyl-ACP synthase (2), EC 2.3.1.180
   Acetyl-CoA + H+ + Malonyl-[acyl-carrier protein] → Acetoacetyl-ACP + CO2 + CoA  (cytosol)
   Genes: WP_026204600.1

45. Malonyl-ACP decarboxylase, EC 4.1.1.87
   H+ + Malonyl-[acyl-carrier protein] → Acetyl-ACP + CO2  (cytosol)
   Genes: WP_026204600.1

46. Acetyl-CoA C-acyltransferase (decanoyl-CoA) (r), EC 2.3.1.9
   3-Oxododecanoyl-CoA + CoA → Acetyl-CoA + Decanoyl-CoA (n-C10:0CoA)  (cytosol)
   Genes: WP_018333140.1 or WP_018333169.1 or WP_018335312.1 or WP_026204936.1

47. 3-hydroxyacyl-CoA dehydrogenase (3-oxododecanoyl-CoA), EC 1.1.1.35
   3-Oxododecanoyl-CoA + H+ + NADH ⇌ (S)-3-Hydroxydodecanoyl-CoA + NAD+  (cytosol)
   Genes: WP_018331218.1 or WP_018331445.1 or WP_018335017.1

48. 3-hydroxyacyl-CoA dehydrogenase (3-oxododecanoyl-CoA), EC 1.1.1.35
   (S)-3-Hydroxydodecanoyl-CoA + NAD+ → 3-Oxododecanoyl-CoA + H+ + NADH  (cytosol)
   Genes: WP_018330931.1 or WP_018331218.1

49. 3-hydroxyacyl-CoA dehydrogenase (3-oxooctadecanoyl-CoA), peroxisomal, EC 1.1.1.35
   3-Oxooctadecanoyl-CoA + H+ + NADH ⇌ (S)-3-Hydroxyoctadecanoyl-CoA + NAD+  (cytosol)
   Genes: WP_018331218.1 or WP_018331445.1 or WP_018335017.1

50. 3-hydroxyacyl-CoA dehydrogenase (3-oxooctadecanoyl-CoA), EC 1.1.1.35
   (S)-3-Hydroxyoctadecanoyl-CoA + NAD+ → 3-Oxooctadecanoyl-CoA + H+ + NADH  (cytosol)
   Genes: WP_018331218.1

Subsystem: Membrane Lipid Metabolism